Pathway: Porphyrin metabolism - Listeria seeligeri
KEGG pathway lsg00860
Organism: Listeria seeligeri (Prokaryotes > Bacteria > Bacilli > Listeria)
Projected from a reference pathway through KEGG orthologs, so not all of it need apply to this organism.
Class: Metabolism > Metabolism of cofactors and vitamins

Cobalamin biosynthesis, anaerobic, uroporphyrinogen III => sirohydrochlorin => cobyrinate a,c-diamide (module M00924, complete in this genome):
(1) Uroporphyrinogen III => Precorrin 2. 2 S-Adenosyl-L-methionine + Uroporphyrinogen III <=> 2 S-Adenosyl-L-homocysteine + Precorrin 2 (R03194, EC 2.1.1.107). Catalysed by uroporphyrinogen III methyltransferase / synthase: lse_1080.
(2) Precorrin 2 => Sirohydrochlorin. Precorrin 2 + NAD+ <=> Sirohydrochlorin + NADH + H+ (R03947, EC 1.3.1.76). Catalysed by precorrin-2 dehydrogenase: lse_1017.
(3) Sirohydrochlorin => Cobalt-sirohydrochlorin. Sirohydrochlorin + Cobalt ion <=> Cobalt-sirohydrochlorin + 2 H+ (R05807, EC 4.99.1.3). Catalysed by sirohydrochlorin cobaltochelatase: cbiK (lse_1081).
(4) Cobalt-sirohydrochlorin => Cobalt-factor III. Cobalt-sirohydrochlorin + S-Adenosyl-L-methionine <=> Cobalt-factor III + S-Adenosyl-L-homocysteine (R05808, EC 2.1.1.151). Catalysed by precorrin-2/cobalt-factor-2 C20-methyltransferase: cbiL (lse_1082).
(5) Cobalt-factor III => Cobalt-precorrin 4. S-Adenosyl-L-methionine + Cobalt-factor III + Reduced acceptor <=> S-Adenosyl-L-homocysteine + Cobalt-precorrin 4 + Acceptor (R11580, EC 2.1.1.272). Catalysed by precorrin-3B C17-methyltransferase / cobalt-factor III methyltransferase: cbiH (lse_1078).
(6) Cobalt-precorrin 4 => Cobalt-precorrin 5A. Cobalt-precorrin 4 + S-Adenosyl-L-methionine <=> Cobalt-precorrin 5A + S-Adenosyl-L-homocysteine (R05810, EC 2.1.1.271). Catalysed by precorrin-4/cobalt-precorrin-4 C11-methyltransferase: cbiF (lse_1076).
(7) Cobalt-precorrin 5A => Cobalt-precorrin 5B. Cobalt-precorrin 5A + H2O <=> Cobalt-precorrin 5B + Acetaldehyde (R07772, EC 3.7.1.12). Catalysed by cobalt-precorrin 5A hydrolase: cbiG (lse_1077).
(8) Cobalt-precorrin 5B => Cobalt-precorrin 6. Cobalt-precorrin 5B + S-Adenosyl-L-methionine <=> Cobalt-precorrin 6 + S-Adenosyl-L-homocysteine (R07773, EC 2.1.1.195). Catalysed by cobalt-precorrin-5B (C1)-methyltransferase: cbiD (lse_1073).
(9) Cobalt-precorrin 6 => Cobalt-dihydro-precorrin 6. Cobalt-precorrin 6 + NADH + H+ <=> Cobalt-dihydro-precorrin 6 + NAD+ (R05812, EC 1.3.1.106). Catalysed by precorrin-6A/cobalt-precorrin-6A reductase: cbiJ (lse_1079).
(10) Cobalt-dihydro-precorrin 6 => Cobalt-precorrin 7. Cobalt-dihydro-precorrin 6 + S-Adenosyl-L-methionine <=> Cobalt-precorrin 7 + S-Adenosyl-L-homocysteine + CO2 (R07774, EC 2.1.1.196). Catalysed by cobalt-precorrin-6B (C15)-methyltransferase: cbiT (lse_1075).
(11) Cobalt-precorrin 7 => Cobalt-precorrin 8. Cobalt-precorrin 7 + S-Adenosyl-L-methionine <=> Cobalt-precorrin 8 + S-Adenosyl-L-homocysteine (R07775, EC 2.1.1.289). Catalysed by cobalt-precorrin-7 (C5)-methyltransferase: cbiE (lse_1074).
(12) Cobalt-precorrin 8 <=> Cobyrinate (R05814, EC 5.4.99.60). Catalysed by precorrin-8X/cobalt-precorrin-8 methylmutase: cbiC (lse_1072).
(13) Cobyrinate => Cob(II)yrinate a,c diamide. Cobyrinate + 2 L-Glutamine + 2 ATP + 2 H2O <=> Cob(II)yrinate a,c diamide + 2 L-Glutamate + 2 ADP + 2 Orthophosphate (R05815, EC 6.3.5.11). Catalysed by cobyrinic acid a,c-diamide synthase: cbiA (lse_1070).

Heme biosynthesis, bacteria, glutamyl-tRNA => coproporphyrin III => heme (module M00926, complete in this genome):
(1) L-Glutamyl-tRNA(Glu) => (S)-4-Amino-5-oxopentanoate. L-Glutamyl-tRNA(Glu) + NADPH + H+ <=> (S)-4-Amino-5-oxopentanoate + tRNA(Glu) + NADP+ (R04109, EC 1.2.1.70). Catalysed by glutamyl-tRNA reductase: hemA (lse_1472).
(2) (S)-4-Amino-5-oxopentanoate => 5-Aminolevulinate. 5-Aminolevulinate <=> (S)-4-Amino-5-oxopentanoate (R02272, EC 5.4.3.8). Catalysed by glutamate-1-semialdehyde 2,1-aminomutase: gsaB (lse_1653), hemL (lse_1468).
(3) 5-Aminolevulinate => Porphobilinogen. 2 5-Aminolevulinate <=> Porphobilinogen + 2 H2O (R00036, EC 4.2.1.24). Catalysed by porphobilinogen synthase: hemB (lse_1469).
(4) Porphobilinogen => Hydroxymethylbilane. 4 Porphobilinogen + H2O <=> Hydroxymethylbilane + 4 Ammonia (R00084, EC 2.5.1.61). Catalysed by hydroxymethylbilane synthase: hemC (lse_1471).
(5) Hydroxymethylbilane => Uroporphyrinogen III. Hydroxymethylbilane <=> Uroporphyrinogen III + H2O (R03165, EC 4.2.1.75). Catalysed by uroporphyrinogen-III synthase: hemD (lse_1470); uroporphyrinogen III methyltransferase / synthase: lse_1080.
(6) Uroporphyrinogen III => Coproporphyrinogen III. Uroporphyrinogen III <=> Coproporphyrinogen III + 4 CO2 (R03197, EC 4.1.1.37). Catalysed by uroporphyrinogen decarboxylase: hemE (lse_2192).
(7) Coproporphyrinogen III => Coproporphyrin III. Coproporphyrinogen III + 3 Oxygen <=> Coproporphyrin III + 3 Hydrogen peroxide (R04178, EC 1.3.3.15). Catalysed by protoporphyrinogen/coproporphyrinogen III oxidase: hemG (lse_0785).
(8) Coproporphyrin III => Fe-coproporphyrin III. Fe-coproporphyrin III + 2 H+ <=> Coproporphyrin III + Fe2+ (R11329, EC 4.99.1.9). Catalysed by protoporphyrin/coproporphyrin ferrochelatase: hemH (lse_2191).
(9) Fe-coproporphyrin III => Heme. Fe-coproporphyrin III + 2 Hydrogen peroxide <=> Heme + 2 CO2 + 4 H2O (R11522, EC 1.3.98.5). Catalysed by hydrogen peroxide-dependent heme synthase: lse_2102.

Heme biosynthesis, plants and bacteria, glutamate => heme (module M00121, partly present):
(1) L-Glutamate => L-Glutamyl-tRNA(Glu). Reaction R05578. No gene is listed for this step.
(2) L-Glutamyl-tRNA(Glu) => (S)-4-Amino-5-oxopentanoate. Reaction R04109 (hemA), as in step 1 of module M00926.
(3) (S)-4-Amino-5-oxopentanoate => 5-Aminolevulinate. Reaction R02272 (gsaB, hemL), as in step 2 of module M00926.
(4) 5-Aminolevulinate => Porphobilinogen. Reaction R00036 (hemB), as in step 3 of module M00926.
(5) Porphobilinogen => Hydroxymethylbilane. Reaction R00084 (hemC), as in step 4 of module M00926.
(6) Hydroxymethylbilane => Uroporphyrinogen III. Reaction R03165 (hemD, lse_1080), as in step 5 of module M00926.
(7) Uroporphyrinogen III => Coproporphyrinogen III. Reaction R03197 (hemE), as in step 6 of module M00926.
(8) Coproporphyrinogen III => Protoporphyrinogen IX. Coproporphyrinogen III + 2 S-Adenosyl-L-methionine <=> Protoporphyrinogen IX + 2 CO2 + 2 L-Methionine + 2 5'-Deoxyadenosine (R06895, EC 1.3.98.3). Catalysed by oxygen-independent coproporphyrinogen III oxidase: hemN (lse_1393).
(9) Protoporphyrinogen IX => Protoporphyrin. Protoporphyrinogen IX + 3 Oxygen <=> Protoporphyrin + 3 Hydrogen peroxide (R03222, EC 1.3.3.4). Catalysed by protoporphyrinogen/coproporphyrinogen III oxidase: hemG.
(10) Protoporphyrin => Heme. Protoporphyrin + Fe2+ <=> Heme + 2 H+ (R00310, EC 4.98.1.1). Catalysed by protoporphyrin/coproporphyrin ferrochelatase: hemH.

Cobalamin biosynthesis, cobyrinate a,c-diamide => cobalamin (module M00122, partly present):
(1) Cob(II)yrinate a,c diamide => Adenosyl cobyrinate a,c diamide. 2 ATP + 2 Cob(II)yrinate a,c diamide + [Reduced NADPH---hemoprotein reductase] <=> 2 Triphosphate + 2 Adenosyl cobyrinate a,c diamide + [Oxidized NADPH---hemoprotein reductase] (R12184, EC 2.5.1.17). Catalysed by cob(I)alamin adenosyltransferase: lse_1088.
(2) Adenosyl cobyrinate a,c diamide => Adenosyl cobyrinate hexaamide. Adenosyl cobyrinate a,c diamide + 4 L-Glutamine + 4 ATP + 4 H2O <=> Adenosyl cobyrinate hexaamide + 4 L-Glutamate + 4 Orthophosphate + 4 ADP (R05225, EC 6.3.5.10). Catalysed by adenosylcobyric acid synthase: cbiP (lse_1087).
(3) Adenosyl cobyrinate hexaamide => Adenosyl cobinamide. ATP + Adenosyl cobyrinate hexaamide + (R)-1-Aminopropan-2-ol <=> ADP + Orthophosphate + Adenosyl cobinamide (R07302, EC 6.3.1.10). Catalysed by adenosylcobinamide-phosphate synthase: cbiB (lse_1071).
(4) Adenosyl cobinamide => Adenosyl cobinamide phosphate. Adenosyl cobinamide + ATP <=> Adenosyl cobinamide phosphate + ADP (R05221, EC 2.7.1.156). Catalysed by adenosylcobinamide kinase / adenosylcobinamide-phosphate guanylyltransferase: cobU (lse_1025). Alternatively: Adenosyl cobinamide + GTP <=> Adenosyl cobinamide phosphate + GDP (R06558, EC 2.7.1.156). Catalysed by adenosylcobinamide kinase / adenosylcobinamide-phosphate guanylyltransferase: cobU.
Alternative to steps 3-4: Adenosyl cobyrinate hexaamide => Adenosyl cobinamide phosphate. Adenosyl cobyrinate hexaamide + D-1-Aminopropan-2-ol O-phosphate + ATP <=> Adenosyl cobinamide phosphate + ADP + Orthophosphate (R06529, EC 6.3.1.10). Catalysed by adenosylcobinamide-phosphate synthase: cbiB.
(5) Adenosyl cobinamide phosphate => Adenosine-GDP-cobinamide. Adenosyl cobinamide phosphate + GTP <=> Adenosine-GDP-cobinamide + Diphosphate (R05222, EC 2.7.7.62). Catalysed by adenosylcobinamide kinase / adenosylcobinamide-phosphate guanylyltransferase: cobU.
(6) New starting compound: Dimethylbenzimidazole => N1-(5-Phospho-alpha-D-ribosyl)-5,6-dimethylbenzimidazole. Reaction R04148. No gene is listed for this step.
(7) N1-(5-Phospho-alpha-D-ribosyl)-5,6-dimethylbenzimidazole => alpha-Ribazole. N1-(5-Phospho-alpha-D-ribosyl)-5,6-dimethylbenzimidazole + H2O <=> alpha-Ribazole + Orthophosphate (R04594, EC 3.1.3.73). Catalysed by alpha-ribazole phosphatase: lse_1027.
(8) Adenosine-GDP-cobinamide + alpha-Ribazole => Cobamide coenzyme. Cobamide coenzyme + GMP <=> Adenosine-GDP-cobinamide + alpha-Ribazole (R05223, EC 2.7.8.26). Catalysed by adenosylcobinamide-GDP ribazoletransferase: cobS (lse_1026).

Cobalamin biosynthesis, aerobic, uroporphyrinogen III => precorrin 2 => cobyrinate a,c-diamide (module M00925, partly present):
(1) Uroporphyrinogen III => Precorrin 2. Reaction R03194 (lse_1080), as in step 1 of module M00924.
(2) Precorrin 2 => Precorrin 3A. S-Adenosyl-L-methionine + Precorrin 2 <=> S-Adenosyl-L-homocysteine + Precorrin 3A + H+ (R03948, EC 2.1.1.130). Catalysed by precorrin-2/cobalt-factor-2 C20-methyltransferase: cbiL.
(3) Precorrin 3A => Precorrin 3B. Reaction R05217. No gene is listed for this step.
(4) Precorrin 3B => Precorrin 4. S-Adenosyl-L-methionine + Precorrin 3B <=> S-Adenosyl-L-homocysteine + Precorrin 4 (R05180, EC 2.1.1.131). Catalysed by precorrin-3B C17-methyltransferase / cobalt-factor III methyltransferase: cbiH.
(5) Precorrin 4 => Precorrin 5. S-Adenosyl-L-methionine + Precorrin 4 <=> S-Adenosyl-L-homocysteine + Precorrin 5 (R05181, EC 2.1.1.133). Catalysed by precorrin-4/cobalt-precorrin-4 C11-methyltransferase: cbiF.
(6) Precorrin 5 => Precorrin 6X. Reaction R05219. No gene is listed for this step.
(7) Precorrin 6X => Precorrin 6Y. Precorrin 6Y + NADP+ <=> Precorrin 6X + NADPH + H+ (R05150, EC 1.3.1.54). Catalysed by precorrin-6A/cobalt-precorrin-6A reductase: cbiJ.
(8) Precorrin 6Y => Precorrin 8X. Reaction R05149. No gene is listed for this step.
(9) Precorrin 8X <=> Hydrogenobyrinate (R05177, EC 5.4.99.61). Catalysed by precorrin-8X/cobalt-precorrin-8 methylmutase: cbiC.
(10) Hydrogenobyrinate => Hydrogenobyrinate a,c diamide. Hydrogenobyrinate + 2 L-Glutamine + 2 ATP + 2 H2O <=> Hydrogenobyrinate a,c diamide + 2 Orthophosphate + 2 L-Glutamate + 2 ADP (R05224, EC 6.3.5.9). Catalysed by cobyrinic acid a,c-diamide synthase: cbiA.
(11) Hydrogenobyrinate a,c diamide => Cob(II)yrinate a,c diamide. Reaction R05227. No gene is listed for this step.

Further reactions:
Cob(I)yrinate a,c diamide => Adenosyl cobyrinate a,c diamide. Cob(I)yrinate a,c diamide + ATP <=> Adenosyl cobyrinate a,c diamide + Triphosphate (R05220, EC 2.5.1.17). Catalysed by cob(I)alamin adenosyltransferase: lse_1088.
Uroporphyrinogen I => Coproporphyrinogen I. Uroporphyrinogen I <=> Coproporphyrinogen I + 4 CO2 (R04972, EC 4.1.1.37). Catalysed by uroporphyrinogen decarboxylase: hemE.
Heme => Heme O. Heme + H2O + trans,trans-Farnesyl diphosphate <=> Heme O + Diphosphate (R07411, EC 2.5.1.141). Catalysed by heme o synthase: ctaB (lse_2037).
Heme O => Heme A. Heme O + H2O + 2 Acceptor <=> Heme A + 2 Reduced acceptor (R07412, EC 1.17.99.9). Catalysed by heme a synthase: ctaA (lse_2038).
Heme => 5-Oxo-delta-bilirubin + Fe2+. Heme + 5 Reduced acceptor + 4 Oxygen <=> 5-Oxo-delta-bilirubin + Fe2+ + Formaldehyde + 5 Acceptor + 4 H2O (R10468, EC 1.14.99.48). Catalysed by heme oxygenase (staphylobilin-producing): lse_0393.
Cob(I)alamin => Cobamide coenzyme. ATP + Cob(I)alamin <=> Triphosphate + Cobamide coenzyme (R01492, EC 2.5.1.154, 2.5.1.17). Catalysed by cob(I)alamin adenosyltransferase: lse_1088; ethanolamine utilization cobalamin adenosyltransferase: eutT (lse_1060).
L-Threonine => L-Threonine O-3-phosphate. L-Threonine + ATP <=> L-Threonine O-3-phosphate + ADP (R06531, EC 2.7.1.177). Catalysed by L-threonine kinase: pduX (lse_1048).
L-Threonine O-3-phosphate => D-1-Aminopropan-2-ol O-phosphate. L-Threonine O-3-phosphate <=> D-1-Aminopropan-2-ol O-phosphate + CO2 (R06530, EC 4.1.1.81). Catalysed by threonine-phosphate decarboxylase: lse_1047.
Cobinamide => Adenosyl cobinamide. ATP + Cobinamide <=> Triphosphate + Adenosyl cobinamide (R07268, EC 2.5.1.17). Catalysed by cob(I)alamin adenosyltransferase: lse_1088.

Modules complete in this genome:
Heme biosynthesis, bacteria, glutamyl-tRNA => coproporphyrin III => heme (M00926)
Cobalamin biosynthesis, anaerobic, uroporphyrinogen III => sirohydrochlorin => cobyrinate a,c-diamide (M00924)
